Organism: Chlamydomonas reinhardtii
Source: MapMan bin assignment (MapMan 3, JGI v5.5)

Genes assigned to this bin (1):
- CHLRE_07g354200v5 (uncharacterized protein)

MapMan bin: glycolysis > plastid branch > glyceraldehyde 3-phosphate dehydrogenase (GAP-DH);glycolysis > cytosolic branch > glyceraldehyde 3-phosphate dehydrogenase (GAP-DH);PS > calvin cycle > GAP
Parent bin: glycolysis > plastid branch > glyceraldehyde 3-phosphate dehydrogenase (GAP-DH);glycolysis > cytosolic branch > glyceraldehyde 3-phosphate dehydrogenase (GAP-DH);PS > calvin cycle
